Pathway: Fatty acid biosynthesis - Geminocystis sp. NIES-3708
KEGG pathway gee00061
Organism: Geminocystis sp. NIES-3708 (Prokaryotes > Bacteria > Cyanobacteriota > Geminocystis)
The steps and any description are KEGG's general ones. This genome's genes are matched to them by orthology.
Class: Metabolism > Lipid metabolism

Fatty acid biosynthesis, elongation (module M00083, complete in this genome):
1. Acetyl-[acyl-carrier protein] + Malonyl-[acyl-carrier protein] => Acetoacetyl-[acp]. Acetyl-[acyl-carrier protein] + Malonyl-[acyl-carrier protein] <=> Acetoacetyl-[acp] + CO2 + Acyl-carrier protein (R04355, EC 2.3.1.179). Catalysed by 3-oxoacyl-[acyl-carrier-protein] synthase II: GM3708_3137, GM3708_325.
2. Acetoacetyl-[acp] <=> (3R)-3-Hydroxybutanoyl-[acyl-carrier protein]. (3R)-3-Hydroxybutanoyl-[acyl-carrier protein] + NADP+ <=> Acetoacetyl-[acp] + NADPH + H+ (R04533, EC 1.1.1.100). Catalysed by 3-oxoacyl-[acyl-carrier protein] reductase: GM3708_1390.
3. (3R)-3-Hydroxybutanoyl-[acyl-carrier protein] <=> But-2-enoyl-[acyl-carrier protein]. (3R)-3-Hydroxybutanoyl-[acyl-carrier protein] <=> But-2-enoyl-[acyl-carrier protein] + H2O (R04428, EC 4.2.1.59). Catalysed by 3-hydroxyacyl-[acyl-carrier-protein] dehydratase: GM3708_2977.
4. But-2-enoyl-[acyl-carrier protein] <=> Butyryl-[acp]. Butyryl-[acp] + NAD+ <=> But-2-enoyl-[acyl-carrier protein] + NADH + H+ (R04429, EC 1.3.1.9). Catalysed by enoyl-[acyl-carrier protein] reductase I: GM3708_1771. Alternatively: Butyryl-[acp] + NADP+ <=> But-2-enoyl-[acyl-carrier protein] + NADPH + H+ (R04430, EC 1.3.1.10). Catalysed by enoyl-[acyl-carrier protein] reductase I: GM3708_1771.
5. Butyryl-[acp] + Malonyl-[acyl-carrier protein] => 3-Oxohexanoyl-[acp]. Butyryl-[acp] + Malonyl-[acyl-carrier protein] <=> 3-Oxohexanoyl-[acp] + CO2 + Acyl-carrier protein (R04952, EC 2.3.1.179). Catalysed by 3-oxoacyl-[acyl-carrier-protein] synthase II: GM3708_3137, GM3708_325.
6. 3-Oxohexanoyl-[acp] <=> (3R)-3-Hydroxyhexanoyl-[acyl-carrier protein]. (3R)-3-Hydroxyhexanoyl-[acyl-carrier protein] + NADP+ <=> 3-Oxohexanoyl-[acp] + NADPH + H+ (R04953, EC 1.1.1.100). Catalysed by 3-oxoacyl-[acyl-carrier protein] reductase: GM3708_1390.
7. (3R)-3-Hydroxyhexanoyl-[acyl-carrier protein] <=> trans-Hex-2-enoyl-[acp]. (3R)-3-Hydroxyhexanoyl-[acyl-carrier protein] <=> trans-Hex-2-enoyl-[acp] + H2O (R04954, EC 4.2.1.59). Catalysed by 3-hydroxyacyl-[acyl-carrier-protein] dehydratase: GM3708_2977.
8. trans-Hex-2-enoyl-[acp] <=> Hexanoyl-[acp]. Hexanoyl-[acp] + NAD+ <=> trans-Hex-2-enoyl-[acp] + NADH + H+ (R04955, EC 1.3.1.9). Catalysed by enoyl-[acyl-carrier protein] reductase I: GM3708_1771. Alternatively: Hexanoyl-[acp] + NADP+ <=> trans-Hex-2-enoyl-[acp] + NADPH + H+ (R04956, EC 1.3.1.10). Catalysed by enoyl-[acyl-carrier protein] reductase I: GM3708_1771.
9. Hexanoyl-[acp] + Malonyl-[acyl-carrier protein] => 3-Oxooctanoyl-[acp]. Hexanoyl-[acp] + Malonyl-[acyl-carrier protein] <=> 3-Oxooctanoyl-[acp] + CO2 + Acyl-carrier protein (R04957, EC 2.3.1.179). Catalysed by 3-oxoacyl-[acyl-carrier-protein] synthase II: GM3708_3137, GM3708_325.
10. 3-Oxooctanoyl-[acp] <=> (3R)-3-Hydroxyoctanoyl-[acyl-carrier protein]. (3R)-3-Hydroxyoctanoyl-[acyl-carrier protein] + NADP+ <=> 3-Oxooctanoyl-[acp] + NADPH + H+ (R04536, EC 1.1.1.100). Catalysed by 3-oxoacyl-[acyl-carrier protein] reductase: GM3708_1390.
11. (3R)-3-Hydroxyoctanoyl-[acyl-carrier protein] <=> trans-Oct-2-enoyl-[acp]. (3R)-3-Hydroxyoctanoyl-[acyl-carrier protein] <=> trans-Oct-2-enoyl-[acp] + H2O (R04537, EC 4.2.1.59). Catalysed by 3-hydroxyacyl-[acyl-carrier-protein] dehydratase: GM3708_2977.
12. trans-Oct-2-enoyl-[acp] <=> Octanoyl-[acp]. Octanoyl-[acp] + NAD+ <=> trans-Oct-2-enoyl-[acp] + NADH + H+ (R04958, EC 1.3.1.9). Catalysed by enoyl-[acyl-carrier protein] reductase I: GM3708_1771. Alternatively: Octanoyl-[acp] + NADP+ <=> trans-Oct-2-enoyl-[acp] + NADPH + H+ (R04959, EC 1.3.1.10). Catalysed by enoyl-[acyl-carrier protein] reductase I: GM3708_1771.
13. Octanoyl-[acp] + Malonyl-[acyl-carrier protein] => 3-Oxodecanoyl-[acp]. Octanoyl-[acp] + Malonyl-[acyl-carrier protein] <=> 3-Oxodecanoyl-[acp] + CO2 + Acyl-carrier protein (R04960, EC 2.3.1.179). Catalysed by 3-oxoacyl-[acyl-carrier-protein] synthase II: GM3708_3137, GM3708_325.
14. 3-Oxodecanoyl-[acp] <=> (3R)-3-Hydroxydecanoyl-[acyl-carrier protein]. (3R)-3-Hydroxydecanoyl-[acyl-carrier protein] + NADP+ <=> 3-Oxodecanoyl-[acp] + NADPH (R04534, EC 1.1.1.100). Catalysed by 3-oxoacyl-[acyl-carrier protein] reductase: GM3708_1390.
15. (3R)-3-Hydroxydecanoyl-[acyl-carrier protein] <=> trans-Dec-2-enoyl-[acp]. (3R)-3-Hydroxydecanoyl-[acyl-carrier protein] <=> trans-Dec-2-enoyl-[acp] + H2O (R04535, EC 4.2.1.59). Catalysed by 3-hydroxyacyl-[acyl-carrier-protein] dehydratase: GM3708_2977.
16. trans-Dec-2-enoyl-[acp] <=> Decanoyl-[acp]. Decanoyl-[acp] + NAD+ <=> trans-Dec-2-enoyl-[acp] + NADH + H+ (R04961, EC 1.3.1.9). Catalysed by enoyl-[acyl-carrier protein] reductase I: GM3708_1771. Alternatively: Decanoyl-[acp] + NADP+ <=> trans-Dec-2-enoyl-[acp] + NADPH + H+ (R04962, EC 1.3.1.10). Catalysed by enoyl-[acyl-carrier protein] reductase I: GM3708_1771.
17. Decanoyl-[acp] + Malonyl-[acyl-carrier protein] => 3-Oxododecanoyl-[acp]. Decanoyl-[acp] + Malonyl-[acyl-carrier protein] <=> 3-Oxododecanoyl-[acp] + CO2 + Acyl-carrier protein (R04963, EC 2.3.1.179). Catalysed by 3-oxoacyl-[acyl-carrier-protein] synthase II: GM3708_3137, GM3708_325.
18. 3-Oxododecanoyl-[acp] <=> (3R)-3-Hydroxydodecanoyl-[acyl-carrier protein]. (3R)-3-Hydroxydodecanoyl-[acyl-carrier protein] + NADP+ <=> 3-Oxododecanoyl-[acp] + NADPH + H+ (R04964, EC 1.1.1.100). Catalysed by 3-oxoacyl-[acyl-carrier protein] reductase: GM3708_1390.
19. (3R)-3-Hydroxydodecanoyl-[acyl-carrier protein] <=> trans-Dodec-2-enoyl-[acp]. (3R)-3-Hydroxydodecanoyl-[acyl-carrier protein] <=> trans-Dodec-2-enoyl-[acp] + H2O (R04965, EC 4.2.1.59). Catalysed by 3-hydroxyacyl-[acyl-carrier-protein] dehydratase: GM3708_2977.
20. trans-Dodec-2-enoyl-[acp] <=> Dodecanoyl-[acyl-carrier protein]. Dodecanoyl-[acyl-carrier protein] + NAD+ <=> trans-Dodec-2-enoyl-[acp] + NADH + H+ (R04724, EC 1.3.1.9). Catalysed by enoyl-[acyl-carrier protein] reductase I: GM3708_1771. Alternatively: Dodecanoyl-[acyl-carrier protein] + NADP+ <=> trans-Dodec-2-enoyl-[acp] + NADPH + H+ (R04725, EC 1.3.1.10). Catalysed by enoyl-[acyl-carrier protein] reductase I: GM3708_1771.
21. Dodecanoyl-[acyl-carrier protein] + Malonyl-[acyl-carrier protein] => 3-Oxotetradecanoyl-[acp]. Dodecanoyl-[acyl-carrier protein] + Malonyl-[acyl-carrier protein] <=> 3-Oxotetradecanoyl-[acp] + CO2 + Acyl-carrier protein (R04726, EC 2.3.1.179). Catalysed by 3-oxoacyl-[acyl-carrier-protein] synthase II: GM3708_3137, GM3708_325.
22. 3-Oxotetradecanoyl-[acp] <=> (3R)-3-Hydroxytetradecanoyl-[acyl-carrier protein]. (3R)-3-Hydroxytetradecanoyl-[acyl-carrier protein] + NADP+ <=> 3-Oxotetradecanoyl-[acp] + NADPH + H+ (R04566, EC 1.1.1.100). Catalysed by 3-oxoacyl-[acyl-carrier protein] reductase: GM3708_1390.
23. (3R)-3-Hydroxytetradecanoyl-[acyl-carrier protein] <=> trans-Tetradec-2-enoyl-[acp]. (3R)-3-Hydroxytetradecanoyl-[acyl-carrier protein] <=> trans-Tetradec-2-enoyl-[acp] + H2O (R04568, EC 4.2.1.59). Catalysed by 3-hydroxyacyl-[acyl-carrier-protein] dehydratase: GM3708_2977.
24. trans-Tetradec-2-enoyl-[acp] <=> Tetradecanoyl-[acp]. Tetradecanoyl-[acp] + NAD+ <=> trans-Tetradec-2-enoyl-[acp] + NADH + H+ (R04966, EC 1.3.1.9). Catalysed by enoyl-[acyl-carrier protein] reductase I: GM3708_1771. Alternatively: Tetradecanoyl-[acp] + NADP+ <=> trans-Tetradec-2-enoyl-[acp] + NADPH + H+ (R04967, EC 1.3.1.10). Catalysed by enoyl-[acyl-carrier protein] reductase I: GM3708_1771.
25. Tetradecanoyl-[acp] + Malonyl-[acyl-carrier protein] => 3-Oxohexadecanoyl-[acp]. Tetradecanoyl-[acp] + Malonyl-[acyl-carrier protein] <=> 3-Oxohexadecanoyl-[acp] + CO2 + Acyl-carrier protein (R04968, EC 2.3.1.179). Catalysed by 3-oxoacyl-[acyl-carrier-protein] synthase II: GM3708_3137, GM3708_325.
26. 3-Oxohexadecanoyl-[acp] <=> (3R)-3-Hydroxypalmitoyl-[acyl-carrier protein]. (3R)-3-Hydroxypalmitoyl-[acyl-carrier protein] + NADP+ <=> 3-Oxohexadecanoyl-[acp] + NADPH + H+ (R04543, EC 1.1.1.100). Catalysed by 3-oxoacyl-[acyl-carrier protein] reductase: GM3708_1390.
27. (3R)-3-Hydroxypalmitoyl-[acyl-carrier protein] <=> trans-Hexadec-2-enoyl-[acp]. (3R)-3-Hydroxypalmitoyl-[acyl-carrier protein] <=> trans-Hexadec-2-enoyl-[acp] + H2O (R04544, EC 4.2.1.59). Catalysed by 3-hydroxyacyl-[acyl-carrier-protein] dehydratase: GM3708_2977.
28. trans-Hexadec-2-enoyl-[acp] <=> Hexadecanoyl-[acp]. Hexadecanoyl-[acp] + NAD+ <=> trans-Hexadec-2-enoyl-[acp] + NADH + H+ (R04969, EC 1.3.1.9). Catalysed by enoyl-[acyl-carrier protein] reductase I: GM3708_1771. Alternatively: Hexadecanoyl-[acp] + NADP+ <=> trans-Hexadec-2-enoyl-[acp] + NADPH + H+ (R04970, EC 1.3.1.10). Catalysed by enoyl-[acyl-carrier protein] reductase I: GM3708_1771.

Fatty acid biosynthesis, initiation (module M00082, complete in this genome):
1. Acetyl-CoA <=> Malonyl-CoA. ATP + Acetyl-CoA + HCO3- <=> ADP + Orthophosphate + Malonyl-CoA (R00742, EC 6.4.1.2). Catalysed by acetyl-CoA carboxylase, biotin carboxylase subunit: GM3708_2010; acetyl-CoA carboxylase carboxyl transferase subunit alpha: GM3708_3191; acetyl-CoA carboxylase carboxyl transferase subunit beta: GM3708_3367; acetyl-CoA carboxylase biotin carboxyl carrier protein: GM3708_1349.
2. Malonyl-CoA => Malonyl-[acyl-carrier protein]. Malonyl-CoA + Acyl-carrier protein <=> CoA + Malonyl-[acyl-carrier protein] (R01626, EC 2.3.1.39). Catalysed by [acyl-carrier-protein] S-malonyltransferase: GM3708_2760.
3. From the substrate of step 1: Acetyl-CoA => Acetyl-[acyl-carrier protein]. Reaction R01624. No gene is listed for this step.
4. Acetyl-[acyl-carrier protein] + Malonyl-[acyl-carrier protein] => Acetoacetyl-[acp]. Reaction R04355 (GM3708_3137, GM3708_325), as in step 1 of module M00083.
- Alternative to steps 3-4: Acetyl-CoA + Malonyl-[acyl-carrier protein] => Acetoacetyl-[acp]. Acetyl-CoA + Malonyl-[acyl-carrier protein] <=> Acetoacetyl-[acp] + CoA + CO2 (R10707, EC 2.3.1.180). Catalysed by 3-oxoacyl-[acyl-carrier-protein] synthase III: GM3708_973.

Further reactions:
- Hexadecanoic acid => Palmitoyl-CoA. ATP + Hexadecanoic acid + CoA <=> AMP + Palmitoyl-CoA + Diphosphate (R01280, EC 6.2.1.3). Catalysed by long-chain-fatty-acid---CoA ligase: GM3708_1977.
- Acyl-[acyl-carrier protein] + Malonyl-[acyl-carrier protein] => 3-Oxoacyl-[acyl-carrier protein]. Acyl-[acyl-carrier protein] + Malonyl-[acyl-carrier protein] <=> 3-Oxoacyl-[acyl-carrier protein] + CO2 + Acyl-carrier protein (R02768, EC 2.3.1.179). Catalysed by 3-oxoacyl-[acyl-carrier-protein] synthase II: GM3708_3137, GM3708_325.
- 3-Oxoacyl-[acyl-carrier protein] <=> (3R)-3-Hydroxyacyl-[acyl-carrier protein]. (3R)-3-Hydroxyacyl-[acyl-carrier protein] + NADP+ <=> 3-Oxoacyl-[acyl-carrier protein] + NADPH + H+ (R02767, EC 1.1.1.100). Catalysed by 3-oxoacyl-[acyl-carrier protein] reductase: GM3708_1390.
- (3R)-3-Hydroxyacyl-[acyl-carrier protein] <=> trans-2,3-Dehydroacyl-[acyl-carrier protein]. (3R)-3-Hydroxyacyl-[acyl-carrier protein] <=> trans-2,3-Dehydroacyl-[acyl-carrier protein] + H2O (R10208, EC 4.2.1.59). Catalysed by 3-hydroxyacyl-[acyl-carrier-protein] dehydratase: GM3708_2977.
- trans-2,3-Dehydroacyl-[acyl-carrier protein] <=> Acyl-[acyl-carrier protein]. Acyl-[acyl-carrier protein] + NAD+ <=> trans-2,3-Dehydroacyl-[acyl-carrier protein] + NADH + H+ (R01403, EC 1.3.1.9). Catalysed by enoyl-[acyl-carrier protein] reductase I: GM3708_1771.
- trans-2,3-Dehydroacyl-[acyl-carrier protein] <=> Acyl-[acyl-carrier protein]. Acyl-[acyl-carrier protein] + NADP+ <=> trans-2,3-Dehydroacyl-[acyl-carrier protein] + NADPH + H+ (R01404, EC 1.3.1.10). Catalysed by enoyl-[acyl-carrier protein] reductase I: GM3708_1771.
- Hexadecanoyl-[acp] + Malonyl-[acyl-carrier protein] => 3-Oxostearoyl-[acp]. Hexadecanoyl-[acp] + Malonyl-[acyl-carrier protein] <=> 3-Oxostearoyl-[acp] + Acyl-carrier protein + CO2 (R07762, EC 2.3.1.179). Catalysed by 3-oxoacyl-[acyl-carrier-protein] synthase II: GM3708_3137, GM3708_325.
- 3-Oxostearoyl-[acp] <=> (3R)-3-Hydroxyoctadecanoyl-[acyl-carrier protein]. 3-Oxostearoyl-[acp] + NADPH + H+ <=> (3R)-3-Hydroxyoctadecanoyl-[acyl-carrier protein] + NADP+ (R07763, EC 1.1.1.100). Catalysed by 3-oxoacyl-[acyl-carrier protein] reductase: GM3708_1390.
- (3R)-3-Hydroxyoctadecanoyl-[acyl-carrier protein] <=> (2E)-Octadecenoyl-[acp]. (3R)-3-Hydroxyoctadecanoyl-[acyl-carrier protein] <=> (2E)-Octadecenoyl-[acp] + H2O (R07764, EC 2.3.1.-, 4.2.1.-). Catalysed by 3-hydroxyacyl-[acyl-carrier-protein] dehydratase: GM3708_2977.
- (2E)-Octadecenoyl-[acp] <=> Octadecanoyl-[acyl-carrier protein]. (2E)-Octadecenoyl-[acp] + NADH + H+ <=> Octadecanoyl-[acyl-carrier protein] + NAD+ (R07765, EC 1.3.1.9). Catalysed by enoyl-[acyl-carrier protein] reductase I: GM3708_1771.
- Long-chain fatty acid => Long-chain acyl-CoA. ATP + Long-chain fatty acid + CoA <=> AMP + Diphosphate + Long-chain acyl-CoA (R00390, EC 6.2.1.3). Catalysed by long-chain-fatty-acid---CoA ligase: GM3708_1977.

Other genes on the map:
- GM3708_324: acyl carrier protein [K02078]

Modules complete in this genome:
- beta-Oxidation, acyl-CoA synthesis (M00086)
- Fatty acid biosynthesis, initiation (M00082)
- Fatty acid biosynthesis, elongation (M00083)
